AMP biosynthesis via de novo pathway in Microbacterium testaceum

Class: Purine metabolism. Proteins placed by automatic annotation (unreviewed entries).

Sub-pathway: AMP from IMP
Step 1 of 2: adenylosuccinate synthase (EC 6.3.4.4). Genes: purA (DC432_03665, A0A2T7WV64), purA (MTE01_18180, A0A4Y3QMJ3)
  IMP + L-aspartate + GTP = N(6)-(1,2-dicarboxyethyl)-AMP + GDP + phosphate + 2 H(+) [RHEA:15753]
